Pyrimidine salvage in Methanogenium organophilum DSM 3596

Genome GCF_026684035.1 (Euryarchaeota); 5 of 11 orthologous groups present.

- SsnA, Cytosine deaminase (COG0402; EC 3.5.4.1): OU421_RS12040 (WP_268187919.1, 333 aa), OU421_RS12575 (WP_268186450.1, 440 aa)
  cytosine + H2O + H(+) = uracil + NH4(+)
- Upp, Uracil phosphoribosyltransferase (COG0035; EC 2.4.2.9): OU421_RS09225 (WP_268187892.1, 163 aa), OU421_RS09230 (WP_268185811.1, 41 aa)
  UMP + diphosphate = 5-phospho-alpha-D-ribose 1-diphosphate + uracil
- Udk, Uridine kinase (COG0572; EC 2.7.1.48): OU421_RS07605 (WP_268185472.1, 327 aa)
  (1) uridine + ATP = UMP + ADP + H(+). (2) cytidine + ATP = CMP + ADP + H(+)
- DeoA, Thymidine phosphorylase (COG0213; EC 2.4.2.4): OU421_RS03255 (WP_268187182.1, 512 aa)
  thymidine + phosphate = 2-deoxy-alpha-D-ribose 1-phosphate + thymine
- NrdA, Ribonucleotide reductase alpha subunit (COG0209; EC 1.17.4.1): OU421_RS05460 (WP_268187598.1, 722 aa), OU421_RS05500 (WP_268187605.1, 572 aa)
  a 2'-deoxyribonucleoside 5'-diphosphate + [thioredoxin]-disulfide + H2O = a ribonucleoside 5'-diphosphate + [thioredoxin]-dithiol
Not found in this genome: Cdd (COG0295), PyrR (COG2065), NrdB (COG0208), Tdk (COG1435), Udp (COG2820), URH1 (COG1957)
